Organism: Mycobacterium paraseoulense. Proteins placed by automatic annotation (unreviewed entries).

Member: 2-phospho-L-lactate transferase (EC 2.7.8.28). Genes: fbiA (BST39_05760, A0A1X0IEJ0)
  enolpyruvoyl-2-diphospho-5'-guanosine + 7,8-didemethyl-8-hydroxy-5-deazariboflavin = dehydro coenzyme F420-0 + GMP + H(+) [RHEA:27510]
Member: phosphoenolpyruvate guanylyltransferase (EC 2.7.7.105). Genes: fbiD (BST39_21930, A0A1X0I6W9)
  phosphoenolpyruvate + GTP + H(+) = enolpyruvoyl-2-diphospho-5'-guanosine + diphosphate [RHEA:30519]
Member: coenzyme F420-0:L-glutamate ligase (EC 6.3.2.31); coenzyme F420-1:gamma-L-glutamate ligase (EC 6.3.2.34); dehydro coenzyme F420 reductase (EC 1.3.8.17). Genes: fbiB (BST39_05755, A0A1X0IEH9)
  oxidized coenzyme F420-0 + GTP + L-glutamate = oxidized coenzyme F420-1 + GDP + phosphate + H(+) [RHEA:30555]
  oxidized coenzyme F420-1 + GTP + L-glutamate = oxidized coenzyme F420-2 + GDP + phosphate + H(+) [RHEA:30523]
  oxidized coenzyme F420-0 + FMN + H(+) = dehydro coenzyme F420-0 + FMNH2 [RHEA:60360]
  oxidized coenzyme F420-(gamma-L-Glu)(n) + GTP + L-glutamate = oxidized coenzyme F420-(gamma-L-Glu)(n+1) + GDP + phosphate + H(+) [RHEA:51236]

Pathway: coenzyme F420 biosynthesis (cofactor biosynthesis) in Mycobacterium paraseoulense.
